One subsystem of AGORA2 Paraclostridium bifermentans Cbm, a genome-scale metabolic model of Paraclostridium bifermentans Cbm, version 2.01: 11 reactions and 18 genes.
Reactions are grouped by the subsystem they have in other AGORA2 strains.

1. adenylsuccinate lyase, EC 4.3.2.2
   N6-(1,2-Dicarboxyethyl)-AMP ⇌ AMP + Fumarate  (cytoplasm)
   Genes: Paraclostridium_bifermentans_Cbm__.RAST.CDS.1088

2. adenylosuccinate lyase, EC 4.3.2.2
   (S)-2-[5-Amino-1-(5-phospho-D-ribosyl)imidazole-4-carboxamido]succinate ⇌ 5-Amino-1-(5-Phospho-D-ribosyl)imidazole-4-carboxamide + Fumarate  (cytoplasm)
   Genes: Paraclostridium_bifermentans_Cbm__.RAST.CDS.1088

3. Phosphoribosylaminoimidazolecarboxamide Formyltransferase, EC 2.1.2.3
   10-Formyltetrahydrofolate + 5-Amino-1-(5-Phospho-D-ribosyl)imidazole-4-carboxamide ⇌ 5-Formamido-1-(5-phospho-D-ribosyl)imidazole-4-carboxamide + 5,6,7,8-Tetrahydrofolate  (cytoplasm)
   Genes: (Paraclostridium_bifermentans_Cbm__.RAST.CDS.2293 or Paraclostridium_bifermentans_Cbm__.RAST.CDS.2431) and (Paraclostridium_bifermentans_Cbm__.RAST.CDS.2293 or Paraclostridium_bifermentans_Cbm__.RAST.CDS.2431)

4. IMP Cyclohydrolase, EC 2.1.2.3, 3.5.4.10
   H2O + IMP ⇌ 5-Formamido-1-(5-phospho-D-ribosyl)imidazole-4-carboxamide  (cytoplasm)
   Genes: (Paraclostridium_bifermentans_Cbm__.RAST.CDS.2293 or Paraclostridium_bifermentans_Cbm__.RAST.CDS.2431) and (Paraclostridium_bifermentans_Cbm__.RAST.CDS.2293 or Paraclostridium_bifermentans_Cbm__.RAST.CDS.2431)

5. Glutamine Phosphoribosyldiphosphate Amidotransferase, EC 2.4.2.14
   L-glutamine + H2O + 5-Phospho-alpha-D-ribose 1-diphosphate → L-glutamate + Diphosphate + 5-Phospho-beta-D-ribosylamine  (cytoplasm)
   Genes: Paraclostridium_bifermentans_Cbm__.RAST.CDS.2290 or Paraclostridium_bifermentans_Cbm__.RAST.CDS.2428 or Paraclostridium_bifermentans_Cbm__.RAST.CDS.3518

6. phosphoribosylglycinamide synthetase, EC 6.3.4.13
   ATP + Glycine + 5-Phospho-beta-D-ribosylamine → ADP + N1-(5-Phospho-D-ribosyl)glycinamide + H+ + phosphate  (cytoplasm)
   Genes: Paraclostridium_bifermentans_Cbm__.RAST.CDS.2294 or Paraclostridium_bifermentans_Cbm__.RAST.CDS.2432

7. phosphoribosylglycinamide formyltransferase, irreversible, EC 2.1.2.2
   10-Formyltetrahydrofolate + N1-(5-Phospho-D-ribosyl)glycinamide → N2-Formyl-N1-(5-phospho-D-ribosyl)glycinamide + H+ + 5,6,7,8-Tetrahydrofolate  (cytoplasm)
   Genes: Paraclostridium_bifermentans_Cbm__.RAST.CDS.2430 or Paraclostridium_bifermentans_Cbm__.RAST.CDS.2292

8. Phosphoribosylformylglycinamidine Synthase, EC 6.3.5.3
   ATP + N2-Formyl-N1-(5-phospho-D-ribosyl)glycinamide + L-glutamine + H2O → ADP + 2-(Formamido)-N1-(5-phospho-D-ribosyl)acetamidine + L-glutamate + H+ + phosphate  (cytoplasm)
   Genes: unknown gene and (Paraclostridium_bifermentans_Cbm__.RAST.CDS.2433 or Paraclostridium_bifermentans_Cbm__.RAST.CDS.2295) and (Paraclostridium_bifermentans_Cbm__.RAST.CDS.2295 or Paraclostridium_bifermentans_Cbm__.RAST.CDS.2433)

9. phosphoribosylaminoimidazole synthase, EC 6.3.3.1
   ATP + 2-(Formamido)-N1-(5-phospho-D-ribosyl)acetamidine → ADP + 5-amino-1-(5-phospho-D-ribosyl)imidazole + 2 H+ + phosphate  (cytoplasm)
   Genes: Paraclostridium_bifermentans_Cbm__.RAST.CDS.2291 or Paraclostridium_bifermentans_Cbm__.RAST.CDS.2429

10. Phosphoribosylaminoimidazole carboxylase, EC 4.1.1.21
   5-amino-1-(5-phospho-D-ribosyl)imidazole + ATP + Bicarbonate → 5-amino-1-(5-phospho-D-ribosyl)imidazole-4-carboxylate + ADP + H+ + phosphate  (cytoplasm)
   Genes: unknown gene and (Paraclostridium_bifermentans_Cbm__.RAST.CDS.2288 or Paraclostridium_bifermentans_Cbm__.RAST.CDS.2426)

11. phosphoribosylaminoimidazolesuccinocarboxamide synthase, EC 6.3.2.6
   5-amino-1-(5-phospho-D-ribosyl)imidazole-4-carboxylate + L-aspartate + ATP → (S)-2-[5-Amino-1-(5-phospho-D-ribosyl)imidazole-4-carboxamido]succinate + ADP + H+ + phosphate  (cytoplasm)
   Genes: Paraclostridium_bifermentans_Cbm__.RAST.CDS.2289 or Paraclostridium_bifermentans_Cbm__.RAST.CDS.2427

Genes: Paraclostridium_bifermentans_Cbm__.RAST.CDS.1088, Paraclostridium_bifermentans_Cbm__.RAST.CDS.2293, Paraclostridium_bifermentans_Cbm__.RAST.CDS.2431, Paraclostridium_bifermentans_Cbm__.RAST.CDS.2288, Paraclostridium_bifermentans_Cbm__.RAST.CDS.2426, Paraclostridium_bifermentans_Cbm__.RAST.CDS.2430, Paraclostridium_bifermentans_Cbm__.RAST.CDS.2292, Paraclostridium_bifermentans_Cbm__.RAST.CDS.2290, Paraclostridium_bifermentans_Cbm__.RAST.CDS.2428, Paraclostridium_bifermentans_Cbm__.RAST.CDS.3518, Paraclostridium_bifermentans_Cbm__.RAST.CDS.2294, Paraclostridium_bifermentans_Cbm__.RAST.CDS.2432, Paraclostridium_bifermentans_Cbm__.RAST.CDS.2291, Paraclostridium_bifermentans_Cbm__.RAST.CDS.2429, Paraclostridium_bifermentans_Cbm__.RAST.CDS.2289, Paraclostridium_bifermentans_Cbm__.RAST.CDS.2427, Paraclostridium_bifermentans_Cbm__.RAST.CDS.2433, Paraclostridium_bifermentans_Cbm__.RAST.CDS.2295

Subsystem: Purine synthesis